# Protein biosynthesis > organelle machinery > plastidial ribosome > small ribosomal subunit proteome > component psRPS4

Organism: Punica granatum
Source: MapMan bin assignment (PLAZA 5.0)

Genes assigned to this bin (1):
- PGR111G0074

Identifier: 17.7.2.2.4
Parent bin: Protein biosynthesis > organelle machinery > plastidial ribosome > small ribosomal subunit proteome
